Organism: Rugosibacter aromaticivorans. Proteins placed by automatic annotation (unreviewed entries).

Member: cysteine desulfurase (EC 2.8.1.7). Genes: iscS (PG1C_03120, A0A0C5J717)
  (sulfur carrier)-H + L-cysteine = (sulfur carrier)-SH + L-alanine [RHEA:43892]

Pathway: iron-sulfur cluster biosynthesis (cofactor biosynthesis) in Rugosibacter aromaticivorans.
